Pantothenate/CoA biosynthesis in Kineococcus radiotolerans SRS30216 ATCC BAA-149

Genome GCF_000017305.1 (Actinomycetota); 7 of 13 orthologous groups present.

- PanB, Ketopantoate hydroxymethyltransferase (COG0413; EC 2.1.2.11): KRAD_RS17505 (WP_012086979.1, 276 aa)
  (6R)-5,10-methylene-5,6,7,8-tetrahydrofolate + 3-methyl-2-oxobutanoate + H2O = 2-dehydropantoate + (6S)-5,6,7,8-tetrahydrofolate
- PanE, Ketopantoate reductase (COG1893; EC 1.1.1.169): KRAD_RS12300 (WP_012085937.1, 340 aa)
  (R)-pantoate + NADP(+) = 2-dehydropantoate + NADPH + H(+)
- PanC, Pantothenate synthetase (pantoate--beta-alanine ligase, AMP-forming) (COG0414; EC 6.3.2.1): KRAD_RS08245 (WP_012085099.1, 288 aa)
  (R)-pantoate + beta-alanine + ATP = (R)-pantothenate + AMP + diphosphate + H(+)
- CoaA, Pantothenate kinase (COG1072; EC 2.7.1.33): KRAD_RS06170 (WP_012084672.1, 207 aa), KRAD_RS07495 (WP_012084942.1, 328 aa), KRAD_RS20820 (WP_012087654.1, 164 aa)
  (R)-pantothenate + ATP = (R)-4'-phosphopantothenate + ADP + H(+)
- CoaBC, Phosphopantothenoylcysteine synthetase (COG0452; EC 4.1.1.36;EC 6.3.2.5): KRAD_RS19090 (WP_012087299.1, 429 aa)
  N-[(R)-4-phosphopantothenoyl]-L-cysteine + H(+) = (R)-4'-phosphopantetheine + CO2; (R)-4'-phosphopantothenate + L-cysteine + CTP = N-[(R)-4-phosphopantothenoyl]-L-cysteine + CMP + diphosphate + H(+)
- CoaD, Phosphopantetheine adenylyltransferase (COG0669; EC 2.7.7.3): KRAD_RS04200 (WP_238985705.1, 177 aa)
  (R)-4'-phosphopantetheine + ATP + H(+) = 3'-dephospho-CoA + diphosphate
- CoaE, Dephospho-CoA kinase (COG0237; EC 2.7.1.24): KRAD_RS19335 (WP_012087347.1, 319 aa)
  3'-dephospho-CoA + ATP = ADP + CoA + H(+)
Not found in this genome: PanD (COG0853), GadA (COG0076), aPPS (COG1701), PanK (COG5146), PoK (COG1829), CAB4 (COG1019)
